AGORA2 Prevotella maculosa OT 289, a genome-scale metabolic model of Prevotella maculosa OT 289: subsystems with one or two reactions
Reactions are grouped by the subsystem they have in other AGORA2 strains.

Aminobenzoate degradation
- 4-nitrophenyl phosphate(2-) + H2O => H+ + phosphate + 4-Hydroxynitrobenzene, p-Nitrophenol in the cytoplasm. 4-Nitrophenyl phosphate phosphohydrolase (EC 3.1.3.1, 3.1.3.2, 3.1.3.41), encoded by HMPREF9944_RS02870 or HMPREF9944_RS00995.

Glutathione metabolism
- L-cysteinylglycine + H2O => L-cysteine + Glycine in the cytoplasm. Alanyl Aminopeptidase (Cys-Gly) (EC 3.4.11.1, 3.4.11.2, 3.4.11.23, 3.4.13.-, 3.4.13.18), encoded by HMPREF9944_RS01560 or HMPREF9944_RS07770 or HMPREF9944_RS04295 or HMPREF9944_RS06150.
- 2 Reduced glutathione + NADP+ <=> Oxidized glutathione + H+ + NADPH in the cytoplasm. glutathione disulfide reductase (EC 1.8.1.7), no gene assigned.

Biotin metabolism
- L-alanine + H+ + Pimeloyl-CoA <=> 8-Amino-7-oxononanoate + CO2 + CoA in the cytoplasm. 8-amino-7-oxononanoate synthase (EC 2.3.1.47), encoded by HMPREF9944_RS09685.

Beta-alanine metabolism
- L-aspartate + H+ => beta-alanine + CO2 in the cytoplasm. Aspartate 1-Decarboxylase (EC 4.1.1.11, 4.1.1.15), encoded by HMPREF9944_RS11170.

Heme synthesis
- Coproporphyrinogen III + 2 H+ + O2 => 2 CO2 + 2 H2O + Protoporphyrinogen IX in the cytoplasm. Coproporphyrinogen Oxidase (O2 Required) (EC 1.3.3.3), encoded by HMPREF9944_RS00890.
- 3 O2 + 2 Protoporphyrinogen IX => 6 H2O + 2 Protoporphyrin in the cytoplasm. protoporphyrin hydrolase (EC 1.3.3.4), encoded by HMPREF9944_RS09100.

Lysine metabolism
- meso-2,6-Diaminoheptanedioate + H+ => CO2 + L-lysine in the cytoplasm. diaminopimelate decarboxylase (EC 4.1.1.20), encoded by HMPREF9944_RS11865.
- L-2-Amino-6-oxopimelate => H2O + H+ + 2,3,4,5-Tetrahydrodipicolinate in the cytoplasm. L-2-Amino-6-oxopimelate conversion to 2,3,4,5-Tetrahydrodipicolinate (spontaneous), no gene assigned.

Nucleotide sugar metabolism
- dTTP + D-Glucose 1-phosphate + H+ => dTDP-glucose(2-) + Diphosphate in the cytoplasm. Glucose-1-Phosphate Thymidylyltransferase (EC 2.7.7.24), encoded by HMPREF9944_RS01515.
- dTDP-glucose(2-) => dTDP-4-dehydro-6-deoxy-alpha-D-glucose(2-) + H2O in the cytoplasm. DTDPglucose 4, 6-Dehydratase (EC 4.2.1.46), encoded by HMPREF9944_RS05585 or HMPREF9944_RS09380 or HMPREF9944_RS12550 or HMPREF9944_RS12850 or HMPREF9944_RS12545.

Heparan sulfate degradation
- H2O + Lactulose => D-Fructose + D-Galactose in the cytoplasm. B-galactosidase (Lactulose), encoded by 999422.3.1688_15.peg.

tRNA Charging
- ATP + L-glutamate + tRNA (Glu) => AMP + L-Glutamyl-tRNA(Glu) + Diphosphate in the cytoplasm. Glutamyl-tRNA synthetase (EC 6.1.1.17), encoded by HMPREF9944_RS08510.

Tetrahydrobiopterin metabolism
- GTP + H2O => 7,8-dihydroneopterin 3-triphosphate(4-) + Formate + H+ in the cytoplasm. GTP Cyclohydrolase I (EC 3.5.4.16), encoded by HMPREF9944_RS06850.

Miscellaneous
- CO2 + H2O <=> H+ + Bicarbonate in the cytoplasm. Carboxylic Acid Dissociation (EC 4.2.1.1), no gene assigned.

Glyoxylate and dicarboxylate metabolism
- H+ + (S)-lactaldehyde + NADH <=> (S)-propane-1,2-diol + NAD+ in the cytoplasm. lacaldehyde reductase (S-propane-1,2-diol forming) (EC 1.1.1.77), no gene assigned.
- 2-phosphonatoglycolate(3-) + H2O => glycolate + phosphate in the cytoplasm. Phosphoglycolate Phosphatase (EC 3.1.3.18), encoded by HMPREF9944_RS09715 or HMPREF9944_RS03595.

Oxidative phosphorylation
- H2O + Diphosphate => H+ + 2 phosphate in the cytoplasm. Inorganic Diphosphatase (EC 3.6.1.1), no gene assigned.
- H2O + triphosphate(5-) => H+ + phosphate + Diphosphate in the cytoplasm. Inorganic Triphosphatase (EC 3.6.1.25), no gene assigned.

Tryptophan metabolism
- N-(5-Phospho-D-ribosyl)anthranilate <=> 1-(2-Carboxyphenylamino)-1-deoxy-D-ribulose 5-phosphate in the cytoplasm. phosphoribosylanthranilate isomerase (EC 5.3.1.24), encoded by HMPREF9944_RS10915.

Others
- NADP+ + Protein dithiol <=> H+ + NADPH + Protein disulfide in the cytoplasm. NADPH protein-disulfide oxidoreductase, encoded by HMPREF9944_RS02430.
- H2O + Peptide-L-methionine + Oxidized thioredoxin <=> Peptide-L-methionine (R)-S-oxide + Reduced thioredoxin in the cytoplasm. Peptide-methionine thioredoxin-disulfide S-oxidoreductase, encoded by HMPREF9944_RS03225.

ROS detoxification
- 2 H+ + 2 superoxide => Hydrogen peroxide + O2 in the cytoplasm. Superoxide Dismutase (EC 1.15.1.1), encoded by HMPREF9944_RS02690.
- Hydrogen peroxide + Reduced thioredoxin => 2 H2O + Oxidized thioredoxin in the cytoplasm. hydrogen peroxide reductase (thioredoxin) (EC 1.11.1.7), encoded by HMPREF9944_RS12275 or HMPREF9944_RS06500.

Thiamine metabolism
- ATP + Thiamin => AMP + H+ + Thiamine diphosphate in the cytoplasm. Thiamin Pyrophosphokinase (Ec 2.7.6.2), encoded by HMPREF9944_RS05145.
- ATP + Thiamin monophosphate => ADP + Thiamine diphosphate in the cytoplasm. thiamine-phosphate kinase (EC 2.7.4.16), encoded by HMPREF9944_RS11775.

Sulfur metabolism
- H+ + NADPH + Oxidized thioredoxin <=> NADP+ + Reduced thioredoxin in the cytoplasm. Thioredoxin reductase (EC 1.8.1.9), encoded by HMPREF9944_RS06170.